3,4-dihydroxybenzoate biosynthesis in Pseudonocardia alni

Class: Aromatic compound metabolism. Proteins placed by automatic annotation (unreviewed entries).

Sub-pathway: 3,4-dihydroxybenzoate from 3-dehydroquinate
Step 2 of 2: 3-dehydroshikimate dehydratase (EC 4.2.1.118). Genes: HDA37_000161 (A0A852W1P2)
  3-dehydroshikimate = 3,4-dihydroxybenzoate + H2O [RHEA:24848]
